eugenol and isoeugenol biosynthesis

Organism: Cannabis sativa Purple Kush
Source: Csativa_pkCyc enzyme list, placed on PMN pathways by enzyme name (computationally predicted pathway/genome database)

Identifier: PWY-5859
Pathway class: Cinnamate Biosynthesis
Linked pathways: coniferyl alcohol -> phenylpropanoid biosynthesis
Evidence in the reference record: computational

Summary (from the reference record of this pathway):
Eugenol and isoeugenol are scent volatiles of the phenylpropene type that plants emit as attractants and in defense. The phenylpropenes have a phenyl ring with a propenyl side chain derived from coumaryl, coniferyl and sinapyl alcohol which precursors of the lignin biosynthetic pathway [PMID 17912370]. Eugenol has been in the forefront of the spice trade since ancient times, the food-preserving and analgesic properties of eugenol-rich clove has led discoveries of new nations and trade routes. The characteristic scent of basil plant is due to the volatile eugenol, produced by the enzyme eugenol synthase [PMID 17912370]. The antimicrobial properties of neutrophils are shown to be inhibited by eugenol [PMID 18215676]. Different plants emit them in combinations of varying amounts which imparts the distinctive aromas of flowers, in Clarkia the flowers emit an equal mixture of eugenol and isogenol giving them strong scents [PMID 18208524] and in Petunia the flowers emit more isoeugenol and small amounts of eugenol having odor similar to freshly cut herbs. The emission of these scent volatiles are diurnal in Petunia, the maximum being at midnight [PMID 17241449].

Reaction steps:
1. coniferyl alcohol + acetyl-CoA => coniferyl acetate + coenzyme A (EC 2.3.1.224; RXN-9244)
   enzyme: coniferyl alcohol acetyltransferase, encoded by PK21392.1, PK11275.1, PK15348.1, PK08838.1, PK18098.1, PK22541.1, PK07373.1, PK20520.1, PK13881.1, PK27638.1
2. coniferyl acetate + NADPH => isoeugenol + acetate + NADP+ (EC 1.1.1.319; RXN-9246)
   enzyme: Cb-isoeugenol synthase, encoded by PK07570.1
3. coniferyl acetate + NADPH => eugenol + acetate + NADP+ (EC 1.1.1.318; RXN-9245)
   enzyme: eugenol synthase, encoded by PK20067.1, PK14560.1
   follows step 1

Genes (13): PK21392.1, PK11275.1, PK15348.1, PK08838.1, PK18098.1, PK22541.1, PK07373.1, PK20520.1, PK13881.1, PK27638.1, PK07570.1, PK20067.1, PK14560.1
